EMBL GEMs Leucobacter komagatae VKM ST2845: Transport, Outer Membrane Porin
Organism: Leucobacter komagatae VKM ST2845
48 reactions.
The model file names no subsystems; reactions are grouped by the subsystem or pathway that their identifiers have in BiGG, VMH, KEGG or MetaCyc, so a group may be only a fragment of its pathway.

1. 3 hydroxyphenylacetic acid transport via diffusion extracellular to periplasm
   3 Hydroxyphenylacetic acid [extracellular space] <=> 3 Hydroxyphenylacetic acid [periplasm]

2. 5-Dehydro-D-gluconate transport via diffusion (extracellular to periplasm)
   5-Dehydro-D-gluconate [extracellular space] <=> 5-Dehydro-D-gluconate [periplasm]

3. Adenine transport via diffusion (extracellular to periplasm)
   Adenine [extracellular space] <=> Adenine [periplasm]

4. L-alanine transport via diffusion (extracellular to periplasm)
   L-Alanine [extracellular space] <=> L-Alanine [periplasm]

5. AMP transport via diffusion (extracellular to periplasm)
   AMP [extracellular space] <=> AMP [periplasm]

6. GlcNAc-anhMurNAc transport via diffusion (extracellular to periplasm)
   N-Acetyl-D-glucosamine(anhydrous)N-Acetylmuramic acid [extracellular space] <=> N-Acetyl-D-glucosamine(anhydrous)N-Acetylmuramic acid [periplasm]

7. Arsenite transport via diffusion (extracellular to periplasm)
   Arsenite [extracellular space] <=> Arsenite [periplasm]

8. Beta-alanine transport via diffusion (extracellular to periplasm)
   Beta-Alanine [extracellular space] <=> Beta-Alanine [periplasm]

9. Cadmium (Cd+2) transport via diffusion (extracellular to periplasm)
   Cadmium [extracellular space] <=> Cadmium [periplasm]

10. L-Cysteinylglycine transport via diffusion (extracellular to periplasm)
   Cys-Gly [extracellular space] <=> Cys-Gly [periplasm]

11. CMP transport via diffusion (extracellular to periplasm)
   CMP [extracellular space] <=> CMP [periplasm]

12. L-carnitine transport via diffusion (extracellular to periplasm)
   L-Carnitine [extracellular space] <=> L-Carnitine [periplasm]

13. DAMP transport via diffusion (extracellular to periplasm)
   DAMP [extracellular space] <=> DAMP [periplasm]

14. Decanoate transport via diffusion (extracellular to periplasm)
   Decanoate (n-C10:0) [extracellular space] <=> Decanoate (n-C10:0) [periplasm]

15. DCMP transport via diffusion (extracellular to periplasm)
   DCMP [extracellular space] <=> DCMP [periplasm]

16. DGMP transport via diffusion (extracellular to periplasm)
   DGMP [extracellular space] <=> DGMP [periplasm]

17. Deoxyguanosine transport via diffusion (extracellular to periplasm)
   Deoxyguanosine [extracellular space] <=> Deoxyguanosine [periplasm]

18. D-lactate transport via diffusion (extracellular to periplasm)
   D-Lactate [extracellular space] <=> D-Lactate [periplasm]

19. D-serine transport via diffusion (extracellular to periplasm)
   D-Serine [extracellular space] <=> D-Serine [periplasm]

20. DTMP transport via diffusion (extracellular to periplasm)
   DTMP [extracellular space] <=> DTMP [periplasm]

21. Ethanolamine transport via diffusion (extracellular)
   Ethanolamine [extracellular space] <=> Ethanolamine [periplasm]

22. Fumarate transport via diffusion (extracellular to periplasm)
   Fumarate [extracellular space] <=> Fumarate [periplasm]

23. Glycero-3-phosphocholine transport via diffusion (extracellular to periplasm)
   Sn-Glycero-3-phosphocholine [extracellular space] <=> Sn-Glycero-3-phosphocholine [periplasm]

24. Glycero-3-phosphoethanolamine transport via diffusion (extracellular to periplasm)
   Sn-Glycero-3-phosphoethanolamine [extracellular space] <=> Sn-Glycero-3-phosphoethanolamine [periplasm]

25. Glucose transport via diffusion (extracellular to periplasm)
   D-Glucose [extracellular space] <=> D-Glucose [periplasm]

26. L-glutamine transport via diffusion (extracellular to periplasm)
   L-Glutamine [extracellular space] <=> L-Glutamine [periplasm]

27. Glycine betaine transport via diffusion (extracellular to periplasm)
   Glycine betaine [extracellular space] <=> Glycine betaine [periplasm]

28. Glycine transport via diffusion (extracellular to periplasm)
   Glycine [extracellular space] <=> Glycine [periplasm]

29. GMP transport via diffusion (extracellular to periplasm)
   GMP [extracellular space] <=> GMP [periplasm]

30. Guanosine transport via diffusion (extracellular to periplasm)
   Guanosine [extracellular space] <=> Guanosine [periplasm]

31. Glutathione transport via diffusion (extracellular to periplasm)
   Reduced glutathione [extracellular space] <=> Reduced glutathione [periplasm]

32. H2O transport via diffusion (extracellular to periplasm)
   H2O [extracellular space] <=> H2O [periplasm]
   Genes: none (spontaneous)

33. Mercury (Hg+2) transport via diffusion (extracellular to periplasm)
   Hg2+ [extracellular space] <=> Hg2+ [periplasm]

34. L-isoleucine transport via diffusion (extracellular to periplasm)
   L-Isoleucine [extracellular space] <=> L-Isoleucine [periplasm]

35. IMP transport via diffusion (extracellular to periplasm)
   IMP [extracellular space] <=> IMP [periplasm]

36. L-leucine transport via diffusion (extracellular to periplasm)
   L-Leucine [extracellular space] <=> L-Leucine [periplasm]

37. L-lactate transport via diffusion (extracellular to periplasm)
   L-Lactate [extracellular space] <=> L-Lactate [periplasm]

38. Ammonia transport via diffusion (extracellular to periplasm)
   Ammonium [extracellular space] <=> Ammonium [periplasm]
   Genes: none (spontaneous)

39. Octanoate transport via diffusion (extracellular to periplasm)
   Octanoate (n-C8:0) [extracellular space] <=> Octanoate (n-C8:0) [periplasm]

40. Propionate transport via diffusion
   Propionate (n-C3:0) [extracellular space] <=> Propionate (n-C3:0) [periplasm]

41. Putrescine transport via diffusion (extracellular to periplasm)
   Putrescine [extracellular space] <=> Putrescine [periplasm]

42. Ribose transport via diffusion (extracellular to periplasm)
   D-Ribose [extracellular space] <=> D-Ribose [periplasm]

43. Shikimate transport via diffusion (extracellular to periplasm)
   Shikimate [extracellular space] <=> Shikimate [periplasm]

44. Spermidine transport via diffusion (extracellular to periplasm)
   Spermidine [extracellular space] <=> Spermidine [periplasm]

45. UMP transport via diffusion (extracellular to periplasm)
   UMP [extracellular space] <=> UMP [periplasm]

46. Uracil transport via diffusion (extracellular to periplasm)
   Uracil [extracellular space] <=> Uracil [periplasm]

47. XMP transport via diffusion (extracellular to periplasm)
   Xanthosine 5'-phosphate [extracellular space] <=> Xanthosine 5'-phosphate [periplasm]

48. Xanthosine transport via diffusion (extracellular to periplasm)
   Xanthosine [extracellular space] <=> Xanthosine [periplasm]